# Amino acid metabolism > biosynthesis > shikimate family > phenylalanine and tyrosine > arogenate dehydrogenase (ADH)

Organism: Vanilla planifolia
Source: MapMan bin assignment (PLAZA 5.0)

Genes assigned to this bin (5):
HPP92_008017, HPP92_013843, HPP92_013859, HPP92_016992, HPP92_017007

Identifier: 4.1.5.2.3
Parent bin: Amino acid metabolism > biosynthesis > shikimate family > phenylalanine and tyrosine
